Organism: Thiomicrospira aerophila AL3. Proteins placed by automatic annotation (unreviewed entries).

Member: thymidylate synthase (EC 2.1.1.45). Genes: thyA (THIAE_08685, W0DY85)
  dUMP + (6R)-5,10-methylene-5,6,7,8-tetrahydrofolate = 7,8-dihydrofolate + dTMP [RHEA:12104]

Pathway: dTTP biosynthesis (pyrimidine metabolism) in Thiomicrospira aerophila AL3.
